Organism: Callithrix jacchus

Ligands in cell-cell communication lists:
1. ASIP (Agouti-signaling protein): listed by ConnectomeDB2025; inferred from the human pair; PMID 11137996

Receptor: ATRN